EMBL GEMs Roseomonas rosea DSM 14916: Glycerophospholipid metabolism
Organism: Roseomonas rosea DSM 14916
132 reactions and 22 genes.
The model file names no subsystems; reactions are grouped by the subsystem or pathway that their identifiers have in BiGG, VMH, KEGG or MetaCyc, so a group may be only a fragment of its pathway.

1. Acyl-(acyl carrier protein):phosphate acyltransferase (C12:0)
   Dodecanoyl-ACP (n-C12:0ACP) + H+ + Phosphate -> Acyl carrier protein + Dodecanoly-phosphate (n-C12:0)  (cytosol)
   Genes: WP_073134885.1

2. Acyl-phosphate:glycerol-3-phosphate acyltransferase (C12:0)
   Dodecanoly-phosphate (n-C12:0) + Glycerol 3-phosphate -> 1-dodecanoyl-sn-glycerol 3-phosphate + H+ + Phosphate  (cytosol)
   Genes: WP_086062143.1

3. 1-tetradecanoyl-sn-glycerol 3-phosphate O-acyltransferase (n-C12:0), EC 2.3.1.51
   1-dodecanoyl-sn-glycerol 3-phosphate + Dodecanoyl-ACP (n-C12:0ACP) -> Acyl carrier protein + 1,2-didodecanoyl-sn-glycerol 3-phosphate  (cytosol)
   Genes: WP_073129928.1 or WP_073133345.1

4. CDP-diacylglycerol synthetase (n-C12:0), EC 2.7.7.41
   CTP + H+ + 1,2-didodecanoyl-sn-glycerol 3-phosphate -> CDP-1,2-didodecanoylglycerol + Diphosphate  (cytosol)
   Genes: WP_073132281.1 or WP_073138750.1

5. Phosphatidylglycerol synthase (n-C12:0), EC 2.7.8.5
   CDP-1,2-didodecanoylglycerol + Glycerol 3-phosphate -> CMP + H+ + Phosphatidylglycerophosphate (didodecanoyl, n-C12:0)  (cytosol)
   Genes: WP_073133953.1 or WP_086062284.1

6. Phosphatidylglycerol phosphate phosphatase (n-C14:0), EC 3.1.3.27
   H2O + Phosphatidylglycerophosphate (didodecanoyl, n-C12:0) -> Phosphatidylglycerol (didodecanoyl, n-C12:0) + Phosphate  (cytosol)
   Genes: WP_073134954.1

7. Acylphosphatase (C12:0)
   Dodecanoly-phosphate (n-C12:0) + H2O -> Dodecanoate (n-C12:0) + 2 H+ + Phosphate  (cytosol)
   Genes: WP_073134054.1

8. 2-acyl-glycerophospho-ethanolamine acyltransferase (n-C12:0)
   2-Acyl-sn-glycero-3-phosphoethanolamine (n-C12:0) + ATP + Dodecanoate (n-C12:0) -> AMP + Phosphatidylethanolamine (didodecanoyl, n-C12:0) + Diphosphate  (cytosol)

9. Acyl-(acyl carrier protein):phosphate acyltransferase (C14:0)
   H+ + Myristoyl-ACP (n-C14:0ACP) + Phosphate -> Acyl carrier protein + Tetradecanoyl-phosphate (n-C14:0)  (cytosol)
   Genes: WP_073134885.1

10. Acyl-phosphate:glycerol-3-phosphate acyltransferase (C14:0)
   Glycerol 3-phosphate + Tetradecanoyl-phosphate (n-C14:0) -> 1-tetradecanoyl-sn-glycerol 3-phosphate + H+ + Phosphate  (cytosol)
   Genes: WP_086062143.1

11. 1-tetradecanoyl-sn-glycerol 3-phosphate O-acyltransferase (n-C14:0), EC 2.3.1.51
   1-tetradecanoyl-sn-glycerol 3-phosphate + Myristoyl-ACP (n-C14:0ACP) -> Acyl carrier protein + 1,2-ditetradecanoyl-sn-glycerol 3-phosphate  (cytosol)
   Genes: WP_073129928.1 or WP_073133345.1

12. CDP-diacylglycerol synthetase (n-C14:0), EC 2.7.7.41
   CTP + H+ + 1,2-ditetradecanoyl-sn-glycerol 3-phosphate -> CDP-1,2-ditetradecanoylglycerol + Diphosphate  (cytosol)
   Genes: WP_073138750.1

13. Phosphatidylglycerol synthase (n-C14:0)
   CDP-1,2-ditetradecanoylglycerol + Glycerol 3-phosphate -> CMP + H+ + Phosphatidylglycerophosphate (ditetradecanoyl, n-C14:0)  (cytosol)
   Genes: WP_073133953.1 or WP_086062284.1

14. Phosphatidylglycerol phosphate phosphatase (n-C14:0)
   H2O + Phosphatidylglycerophosphate (ditetradecanoyl, n-C14:0) -> Phosphatidylglycerol (ditetradecanoyl, n-C14:0) + Phosphate  (cytosol)
   Genes: WP_073134954.1

15. Acylphosphatase (C14:0)
   H2O + Tetradecanoyl-phosphate (n-C14:0) -> 2 H+ + Phosphate + Tetradecanoate (n-C14:0)  (cytosol)
   Genes: WP_073134054.1

16. 2-acyl-glycerophospho-ethanolamine acyltransferase (n-C14:0)
   2-Acyl-sn-glycero-3-phosphoethanolamine (n-C14:0) + ATP + Tetradecanoate (n-C14:0) -> AMP + Phosphatidylethanolamine (ditetradecanoyl, n-C14:0) + Diphosphate  (cytosol)

17. Acyl-(acyl carrier protein):phosphate acyltransferase (C14:1)
   H+ + Phosphate + Cis-tetradec-7-enoyl-[acyl-carrier protein] (n-C14:1) -> Acyl carrier protein + Tetradecanoyl-phosphate (n-C14:1)  (cytosol)
   Genes: WP_073134885.1

18. Acyl-phosphate:glycerol-3-phosphate acyltransferase (C14:1)
   Glycerol 3-phosphate + Tetradecanoyl-phosphate (n-C14:1) -> 1-tetradec-7-enoyl-sn-glycerol 3-phosphate + H+ + Phosphate  (cytosol)
   Genes: WP_086062143.1

19. 1-tetradec-7-enoyl-sn-glycerol 3-phosphate O-acyltransferase (n-C14:1), EC 2.3.1.51
   1-tetradec-7-enoyl-sn-glycerol 3-phosphate + Cis-tetradec-7-enoyl-[acyl-carrier protein] (n-C14:1) -> Acyl carrier protein + 1,2-ditetradec-7-enoyl-sn-glycerol 3-phosphate  (cytosol)
   Genes: WP_073133345.1

20. CDP-diacylglycerol synthetase (n-C14:1), EC 2.7.7.41
   CTP + H+ + 1,2-ditetradec-7-enoyl-sn-glycerol 3-phosphate -> CDP-1,2-ditetradec-7-enoylglycerol + Diphosphate  (cytosol)
   Genes: WP_073138750.1

21. Phosphatidylglycerol synthase (n-C14:1)
   CDP-1,2-ditetradec-7-enoylglycerol + Glycerol 3-phosphate -> CMP + H+ + Phosphatidylglycerophosphate (ditetradec-7-enoyl, n-C14:1)  (cytosol)
   Genes: WP_073133953.1 or WP_086062284.1

22. Phosphatidylglycerol phosphate phosphatase (n-C14:1)
   H2O + Phosphatidylglycerophosphate (ditetradec-7-enoyl, n-C14:1) -> Phosphatidylglycerol (ditetradec-7-enoyl, n-C14:1) + Phosphate  (cytosol)
   Genes: WP_073134954.1

23. Acylphosphatase (C14:1)
   H2O + Tetradecanoyl-phosphate (n-C14:1) -> 2 H+ + Phosphate + Tetradecenoate (n-C14:1)  (cytosol)
   Genes: WP_073134054.1

24. 2-acyl-glycerophospho-ethanolamine acyltransferase (n-C14:1)
   2-Acyl-sn-glycero-3-phosphoethanolamine (n-C14:1) + ATP + Tetradecenoate (n-C14:1) -> AMP + Phosphatidylethanolamine (ditetradec-7-enoyl, n-C14:1) + Diphosphate  (cytosol)

25. Acyl-(acyl carrier protein):phosphate acyltransferase (C16:0)
   H+ + Palmitoyl-ACP (n-C16:0ACP) + Phosphate -> Acyl carrier protein + Hexadecanoyl-phosphate (n-C16:0)  (cytosol)
   Genes: WP_073134885.1

26. Acyl-phosphate:glycerol-3-phosphate acyltransferase (C16:0)
   Glycerol 3-phosphate + Hexadecanoyl-phosphate (n-C16:0) -> 1-hexadecanoyl-sn-glycerol 3-phosphate + H+ + Phosphate  (cytosol)
   Genes: WP_086062143.1

27. 1-hexadecanoyl-sn-glycerol 3-phosphate O-acyltransferase (n-C16:0), EC 2.3.1.51
   1-hexadecanoyl-sn-glycerol 3-phosphate + Palmitoyl-ACP (n-C16:0ACP) -> Acyl carrier protein + 1,2-dihexadecanoyl-sn-glycerol 3-phosphate  (cytosol)
   Genes: WP_073129928.1 or WP_073133345.1 or WP_073134630.1 or WP_086062449.1

28. CDP-diacylglycerol synthetase (n-C16:0), EC 2.7.7.41
   CTP + H+ + 1,2-dihexadecanoyl-sn-glycerol 3-phosphate -> CDP-1,2-dihexadecanoylglycerol + Diphosphate  (cytosol)
   Genes: WP_073132281.1 or WP_073138750.1

29. Phosphatidylglycerol synthase (n-C16:0), EC 2.7.8.5
   CDP-1,2-dihexadecanoylglycerol + Glycerol 3-phosphate -> CMP + H+ + Phosphatidylglycerophosphate (dihexadecanoyl, n-C16:0)  (cytosol)
   Genes: WP_073133953.1 or WP_086062284.1

30. Phosphatidylglycerol phosphate phosphatase (n-C16:0), EC 3.1.3.27
   H2O + Phosphatidylglycerophosphate (dihexadecanoyl, n-C16:0) -> Phosphatidylglycerol (dihexadecanoyl, n-C16:0) + Phosphate  (cytosol)
   Genes: WP_073134954.1

31. Phosphatidylserine syntase (n-C16:0), EC 2.7.8.8
   CDP-1,2-dihexadecanoylglycerol + L-Serine -> CMP + H+ + Phosphatidylserine (dihexadecanoyl, n-C16:0)  (cytosol)
   Genes: WP_073139263.1

32. Phosphatidylserine decarboxylase (n-C16:0), EC 4.1.1.65
   H+ + Phosphatidylserine (dihexadecanoyl, n-C16:0) -> CO2 + Phosphatidylethanolamine (dihexadecanoyl, n-C16:0)  (cytosol)
   Genes: WP_073139266.1

33. Phosphatidate phosphatase (n-C16:0), EC 3.1.3.4
   H2O + 1,2-dihexadecanoyl-sn-glycerol 3-phosphate -> 1,2-Diacyl-sn-glycerol (dihexadecanoyl, n-C16:0) + Phosphate  (cytosol)

34. Diacylglycerol kinase (n-C16:0), EC 2.7.1.107
   1,2-Diacyl-sn-glycerol (dihexadecanoyl, n-C16:0) + ATP -> ADP + H+ + 1,2-dihexadecanoyl-sn-glycerol 3-phosphate  (cytosol)
   Genes: WP_073137668.1

35. Acylphosphatase (C16:0)
   H2O + Hexadecanoyl-phosphate (n-C16:0) -> 2 H+ + Hexadecanoate (n-C16:0) + Phosphate  (cytosol)
   Genes: WP_073134054.1

36. Acyl-(acyl carrier protein):phosphate acyltransferase (C16:1)
   H+ + Cis-hexadec-9-enoyl-[acyl-carrier protein] (n-C16:1) + Phosphate -> Acyl carrier protein + Hexadecanoyl-phosphate (n-C16:1)  (cytosol)
   Genes: WP_073134885.1

37. Acyl-phosphate:glycerol-3-phosphate acyltransferase (C16:1)
   Glycerol 3-phosphate + Hexadecanoyl-phosphate (n-C16:1) -> 1-hexadec-9-enoyl-sn-glycerol 3-phosphate + H+ + Phosphate  (cytosol)
   Genes: WP_086062143.1

38. 1-hexadec-7-enoyl-sn-glycerol 3-phosphate O-acyltransferase (n-C16:1), EC 2.3.1.51
   1-hexadec-9-enoyl-sn-glycerol 3-phosphate + Cis-hexadec-9-enoyl-[acyl-carrier protein] (n-C16:1) -> Acyl carrier protein + 1,2-dihexadec-9-enoyl-sn-glycerol 3-phosphate  (cytosol)
   Genes: WP_073129928.1 or WP_073133345.1 or WP_086062449.1

39. CDP-diacylglycerol synthetase (n-C16:1), EC 2.7.7.41
   CTP + H+ + 1,2-dihexadec-9-enoyl-sn-glycerol 3-phosphate -> CDP-1,2-dihexadec-9-enoylglycerol + Diphosphate  (cytosol)
   Genes: WP_073132281.1 or WP_073138750.1

40. Phosphatidylglycerol synthase (n-C16:1), EC 2.7.8.5
   CDP-1,2-dihexadec-9-enoylglycerol + Glycerol 3-phosphate -> CMP + H+ + Phosphatidylglycerophosphate (dihexadec-9-enoyl, n-C16:1)  (cytosol)
   Genes: WP_073133953.1 or WP_086062284.1

41. Phosphatidylglycerol phosphate phosphatase (n-C16:1), EC 3.1.3.27
   H2O + Phosphatidylglycerophosphate (dihexadec-9-enoyl, n-C16:1) -> Phosphatidylglycerol (dihexadec-9-enoyl, n-C16:1) + Phosphate  (cytosol)
   Genes: WP_073134954.1

42. Acylphosphatase (C16:1)
   H2O + Hexadecanoyl-phosphate (n-C16:1) -> 2 H+ + Hexadecenoate (n-C16:1) + Phosphate  (cytosol)
   Genes: WP_073134054.1

43. 2-acyl-glycerophospho-ethanolamine acyltransferase (n-C16:1)
   2-Acyl-sn-glycero-3-phosphoethanolamine (n-C16:1) + ATP + Hexadecenoate (n-C16:1) -> AMP + Phosphatidylethanolamine (dihexadec-9enoyl, n-C16:1) + Diphosphate  (cytosol)

44. Acyl-(acyl carrier protein):phosphate acyltransferase (C18:0)
   H+ + Octadecanoyl-ACP (n-C18:0ACP) + Phosphate -> Acyl carrier protein + Octadecanoyl-phosphate (n-C18:0)  (cytosol)
   Genes: WP_073134885.1

45. Acyl-phosphate:glycerol-3-phosphate acyltransferase (C18:0)
   Glycerol 3-phosphate + Octadecanoyl-phosphate (n-C18:0) -> 1-octadecanoyl-sn-glycerol 3-phosphate + H+ + Phosphate  (cytosol)
   Genes: WP_086062143.1

46. 1-octadecanoyl-sn-glycerol 3-phosphate O-acyltransferase (n-C18:0), EC 2.3.1.51
   1-octadecanoyl-sn-glycerol 3-phosphate + Octadecanoyl-ACP (n-C18:0ACP) -> Acyl carrier protein + 1,2-dioctadecanoyl-sn-glycerol 3-phosphate  (cytosol)
   Genes: WP_073129928.1 or WP_073133345.1 or WP_086062449.1

47. CDP-diacylglycerol synthetase (n-C18:0), EC 2.7.7.41
   CTP + H+ + 1,2-dioctadecanoyl-sn-glycerol 3-phosphate -> CDP-1,2-dioctadecanoylglycerol + Diphosphate  (cytosol)
   Genes: WP_073132281.1 or WP_073138750.1

48. Phosphatidylglycerol synthase (n-C18:0), EC 2.7.8.5
   CDP-1,2-dioctadecanoylglycerol + Glycerol 3-phosphate -> CMP + H+ + Phosphatidylglycerophosphate (dioctadecanoyl, n-C18:0)  (cytosol)
   Genes: WP_073133953.1 or WP_086062284.1

49. Phosphatidylglycerol phosphate phosphatase (n-C18:0), EC 3.1.3.27
   H2O + Phosphatidylglycerophosphate (dioctadecanoyl, n-C18:0) -> Phosphatidylglycerol (dioctadecanoyl, n-C18:0) + Phosphate  (cytosol)
   Genes: WP_073134954.1

50. Phosphatidylserine syntase (n-C18:0), EC 2.7.8.8
   CDP-1,2-dioctadecanoylglycerol + L-Serine -> CMP + H+ + Phosphatidylserine (dioctadecanoyl, n-C18:0)  (cytosol)
   Genes: WP_073139263.1

51. Phosphatidylserine decarboxylase (n-C18:0), EC 4.1.1.65
   H+ + Phosphatidylserine (dioctadecanoyl, n-C18:0) -> CO2 + Phosphatidylethanolamine (dioctadecanoyl, n-C18:0)  (cytosol)
   Genes: WP_073139266.1

52. Phosphatidate phosphatase (n-C18:0)
   H2O + 1,2-dioctadecanoyl-sn-glycerol 3-phosphate -> 1,2-Diacyl-sn-glycerol (dioctadecanoyl, n-C18:0) + Phosphate  (cytosol)

53. Diacylglycerol kinase (n-C18:0)
   1,2-Diacyl-sn-glycerol (dioctadecanoyl, n-C18:0) + ATP -> ADP + H+ + 1,2-dioctadecanoyl-sn-glycerol 3-phosphate  (cytosol)
   Genes: WP_073137668.1

54. Acylphosphatase (C18:0)
   H2O + Octadecanoyl-phosphate (n-C18:0) -> 2 H+ + Octadecanoate (n-C18:0) + Phosphate  (cytosol)
   Genes: WP_073134054.1

55. Acyl-(acyl carrier protein):phosphate acyltransferase (C18:1)
   H+ + Cis-octadec-11-enoyl-[acyl-carrier protein] (n-C18:1) + Phosphate -> Acyl carrier protein + Octadecanoyl-phosphate (n-C18:1)  (cytosol)
   Genes: WP_073134885.1

56. Acyl-phosphate:glycerol-3-phosphate acyltransferase (C18:1)
   Glycerol 3-phosphate + Octadecanoyl-phosphate (n-C18:1) -> 1-octadec-11-enoyl-sn-glycerol 3-phosphate + H+ + Phosphate  (cytosol)
   Genes: WP_086062143.1

57. 1-octadec-7-enoyl-sn-glycerol 3-phosphate O-acyltransferase (n-C18:1), EC 2.3.1.51
   1-octadec-11-enoyl-sn-glycerol 3-phosphate + Cis-octadec-11-enoyl-[acyl-carrier protein] (n-C18:1) -> Acyl carrier protein + 1,2-dioctadec-11-enoyl-sn-glycerol 3-phosphate  (cytosol)
   Genes: WP_073129928.1 or WP_073133345.1 or WP_086062449.1

58. CDP-diacylglycerol synthetase (n-C18:1), EC 2.7.7.41
   CTP + H+ + 1,2-dioctadec-11-enoyl-sn-glycerol 3-phosphate -> CDP-1,2-dioctadec-11-enoylglycerol + Diphosphate  (cytosol)
   Genes: WP_073132281.1 or WP_073138750.1

59. Phosphatidylglycerol synthase (n-C18:1), EC 2.7.8.5
   CDP-1,2-dioctadec-11-enoylglycerol + Glycerol 3-phosphate -> CMP + H+ + Phosphatidylglycerophosphate (dioctadec-11-enoyl, n-C18:1)  (cytosol)
   Genes: WP_073133953.1 or WP_086062284.1

60. Phosphatidylglycerol phosphate phosphatase (n-C18:1), EC 3.1.3.27
   H2O + Phosphatidylglycerophosphate (dioctadec-11-enoyl, n-C18:1) -> Phosphatidylglycerol (dioctadec-11-enoyl, n-C18:1) + Phosphate  (cytosol)
   Genes: WP_073134954.1

61. Acylphosphatase (C18:1)
   H2O + Octadecanoyl-phosphate (n-C18:1) -> 2 H+ + Octadecenoate (n-C18:1) + Phosphate  (cytosol)
   Genes: WP_073134054.1

62. 2-acyl-glycerophospho-ethanolamine acyltransferase (n-C18:1)
   2-Acyl-sn-glycero-3-phosphoethanolamine (n-C18:1) + ATP + Octadecenoate (n-C18:1) -> AMP + Phosphatidylethanolamine (dioctadec-11-enoyl, n-C18:1) + Diphosphate  (cytosol)

63. Diacylglycerol kinase (n-C12:0)
   1,2-Diacyl-sn-glycerol (didodecanoyl, n-C12:0) + ATP -> ADP + H+ + 1,2-didodecanoyl-sn-glycerol 3-phosphate  (cytosol)
   Genes: WP_073137668.1

64. Diacylglycerol kinase (n-C14:0)
   1,2-Diacyl-sn-glycerol (ditetradecanoyl, n-C14:0) + ATP -> ADP + H+ + 1,2-ditetradecanoyl-sn-glycerol 3-phosphate  (cytosol)
   Genes: WP_073137668.1

65. Diacylglycerol kinase (n-C14:1)
   1,2-Diacyl-sn-glycerol (ditetradec-7-enoyl, n-C14:1) + ATP -> ADP + H+ + 1,2-ditetradec-7-enoyl-sn-glycerol 3-phosphate  (cytosol)
   Genes: WP_073137668.1

66. Diacylglycerol kinase (n-C16:1)
   1,2-Diacyl-sn-glycerol (dihexadec-9-enoyl, n-C16:1) + ATP -> ADP + H+ + 1,2-dihexadec-9-enoyl-sn-glycerol 3-phosphate  (cytosol)
   Genes: WP_073137668.1

67. Diacylglycerol kinase (n-C18:1)
   1,2-Diacyl-sn-glycerol (dioctadec-11-enoyl, n-C18:1) + ATP -> ADP + H+ + 1,2-dioctadec-11-enoyl-sn-glycerol 3-phosphate  (cytosol)
   Genes: WP_073137668.1

68. Glycerophosphodiester phosphodiesterase (Glycerophosphocholine), EC 3.1.4.46
   Sn-Glycero-3-phosphocholine + H2O -> Choline + Glycerol 3-phosphate + H+  (cytosol)
   Genes: WP_073130480.1 or WP_073132856.1 or WP_086061773.1

69. Glycerol-3-phosphate dehydrogenase (NAD), EC 1.1.1.94
   Glycerol 3-phosphate + Nicotinamide adenine dinucleotide <-> Dihydroxyacetone phosphate + H+ + Nicotinamide adenine dinucleotide - reduced  (cytosol)
   Genes: WP_073137656.1

70. Glycerol-3-phosphate dehydrogenase (NADP), EC 1.1.1.94
   Dihydroxyacetone phosphate + H+ + Nicotinamide adenine dinucleotide phosphate - reduced -> Glycerol 3-phosphate + Nicotinamide adenine dinucleotide phosphate  (cytosol)
   Genes: WP_073137656.1

71. Glycerophosphodiester phosphodiesterase (Glycerophosphocholine), EC 3.1.4.46
   Sn-Glycero-3-phosphocholine + H2O -> Choline + Glycerol 3-phosphate + H+  (periplasm)
   Genes: WP_073130480.1

72. Glycerophosphodiester phosphodiesterase (Glycerophosphoethanolamine), EC 3.1.4.46
   Sn-Glycero-3-phosphoethanolamine + H2O -> Ethanolamine + Glycerol 3-phosphate + H+  (cytosol)
   Genes: WP_073130480.1 or WP_073132856.1 or WP_086061773.1

73. Glycerophosphodiester phosphodiesterase (Glycerophosphoserine), EC 3.1.4.46
   Glycerophosphoserine + H2O -> Glycerol 3-phosphate + H+ + L-Serine  (cytosol)
   Genes: WP_073130480.1 or WP_073132856.1 or WP_086061773.1

74. Glycerophosphodiester phosphodiesterase (Glycerophosphoserine), EC 3.1.4.46
   Glycerophosphoserine + H2O -> Glycerol 3-phosphate + H+ + L-Serine  (periplasm)
   Genes: WP_073130480.1

75. Glycerophosphodiester phosphodiesterase (Glycerophosphoglycerol), EC 3.1.4.46
   Glycerophosphoglycerol + H2O -> Glycerol + Glycerol 3-phosphate + H+  (cytosol)
   Genes: WP_073130480.1 or WP_073132856.1 or WP_086061773.1

76. Glycerophosphodiester phosphodiesterase (Glycerophosphoinositol), EC 3.1.4.44
   Sn-Glycero-3-phospho-1-inositol + H2O -> Glycerol 3-phosphate + H+ + Myo-Inositol  (cytosol)
   Genes: WP_073130480.1 or WP_073132856.1 or WP_086061773.1

77. Glycerophosphodiester phosphodiesterase (Glycerophosphoinositol), EC 3.1.4.44
   Sn-Glycero-3-phospho-1-inositol + H2O -> Glycerol 3-phosphate + H+ + Myo-Inositol  (periplasm)
   Genes: WP_073130480.1

78. Phosphatidylglycerol phosphate phosphatase (periplasm, n-C14:0), EC 3.1.3.27
   H2O + Phosphatidylglycerophosphate (didodecanoyl, n-C12:0) -> Phosphatidylglycerol (didodecanoyl, n-C12:0) + Phosphate  (periplasm)
   Genes: WP_073134954.1

79. Cardiolipin synthase (periplasmic, n-C12:0)
   2 Phosphatidylglycerol (didodecanoyl, n-C12:0) <-> Cardiolipin (tetradodecanoyl, n-C12:0) + Glycerol  (periplasm)
   Genes: WP_073136950.1 or WP_086062119.1

80. Cardiolipin hydrolase (periplasm, n-C12:0)
   Cardiolipin (tetradodecanoyl, n-C12:0) + H2O -> H+ + 1,2-didodecanoyl-sn-glycerol 3-phosphate + Phosphatidylglycerol (didodecanoyl, n-C12:0)  (periplasm)

81. Phosphatidate phosphatase (periplasmic, n-C12:0)
   H2O + 1,2-didodecanoyl-sn-glycerol 3-phosphate -> 1,2-Diacyl-sn-glycerol (didodecanoyl, n-C12:0) + Phosphate  (periplasm)

82. Phospholipase A2 (phosphatidate, n-C12:0) (periplasm), EC 3.1.1.4
   H2O + 1,2-didodecanoyl-sn-glycerol 3-phosphate -> 1-dodecanoyl-sn-glycerol 3-phosphate + Dodecanoate (n-C12:0) + H+  (periplasm)

83. Lysophospholipase L1 (2-acylglycerophosphotidate, n-C12:0) (periplasm), EC 3.1.1.5
   1-dodecanoyl-sn-glycerol 3-phosphate + H2O -> Dodecanoate (n-C12:0) + Glycerol 3-phosphate + H+  (periplasm)
   Genes: WP_086062353.1

84. Cardiolipin synthase (periplasmic, n-C14:0)
   2 Phosphatidylglycerol (ditetradecanoyl, n-C14:0) <-> Cardiolipin (tetratetradecanoyl, n-C14:0) + Glycerol  (periplasm)
   Genes: WP_073136950.1 or WP_086062119.1

85. Cardiolipin hydrolase (periplasm, n-C14:0)
   Cardiolipin (tetratetradecanoyl, n-C14:0) + H2O -> H+ + 1,2-ditetradecanoyl-sn-glycerol 3-phosphate + Phosphatidylglycerol (ditetradecanoyl, n-C14:0)  (periplasm)

86. Phosphatidate phosphatase (periplasmic, n-C14:0)
   H2O + 1,2-ditetradecanoyl-sn-glycerol 3-phosphate -> 1,2-Diacyl-sn-glycerol (ditetradecanoyl, n-C14:0) + Phosphate  (periplasm)

87. Phospholipase A2 (phosphatidate, n-C14:0) (periplasm), EC 3.1.1.4
   H2O + 1,2-ditetradecanoyl-sn-glycerol 3-phosphate -> 1-tetradecanoyl-sn-glycerol 3-phosphate + H+ + Tetradecanoate (n-C14:0)  (periplasm)

88. Lysophospholipase L1 (2-acylglycerophosphotidate, n-C14:0) (periplasm), EC 3.1.1.5
   1-tetradecanoyl-sn-glycerol 3-phosphate + H2O -> Glycerol 3-phosphate + H+ + Tetradecanoate (n-C14:0)  (periplasm)
   Genes: WP_086062353.1

89. Cardiolipin synthase (periplasmic, n-C14:1)
   2 Phosphatidylglycerol (ditetradec-7-enoyl, n-C14:1) <-> Cardiolipin (tetratetradec-7-enoyl, n-C14:1) + Glycerol  (periplasm)
   Genes: WP_073136950.1 or WP_086062119.1

90. Cardiolipin hydrolase (periplasm, n-C14:1)
   Cardiolipin (tetratetradec-7-enoyl, n-C14:1) + H2O -> H+ + 1,2-ditetradec-7-enoyl-sn-glycerol 3-phosphate + Phosphatidylglycerol (ditetradec-7-enoyl, n-C14:1)  (periplasm)

91. Phosphatidate phosphatase (periplasmic, n-C14:1)
   H2O + 1,2-ditetradec-7-enoyl-sn-glycerol 3-phosphate -> 1,2-Diacyl-sn-glycerol (ditetradec-7-enoyl, n-C14:1) + Phosphate  (periplasm)

92. Phospholipase A2 (phosphatidate, n-C14:1) (periplasm), EC 3.1.1.4
   H2O + 1,2-ditetradec-7-enoyl-sn-glycerol 3-phosphate -> 1-tetradec-7-enoyl-sn-glycerol 3-phosphate + H+ + Tetradecenoate (n-C14:1)  (periplasm)

93. Lysophospholipase L1 (2-acylglycerophosphotidate, n-C14:1) (periplasm), EC 3.1.1.5
   1-tetradec-7-enoyl-sn-glycerol 3-phosphate + H2O -> Glycerol 3-phosphate + H+ + Tetradecenoate (n-C14:1)  (periplasm)
   Genes: WP_086062353.1

94. Cardiolipin synthase (periplasmic, n-C16:0)
   2 Phosphatidylglycerol (dihexadecanoyl, n-C16:0) <-> Cardiolipin (tetrahexadecanoyl, n-C16:0) + Glycerol  (periplasm)
   Genes: WP_073136950.1 or WP_086062119.1

95. Cardiolipin hydrolase (periplasm, n-C16:0)
   Cardiolipin (tetrahexadecanoyl, n-C16:0) + H2O -> H+ + 1,2-dihexadecanoyl-sn-glycerol 3-phosphate + Phosphatidylglycerol (dihexadecanoyl, n-C16:0)  (periplasm)

96. Phospholipase A2 (phosphatidate, n-C16:0) (periplasm), EC 3.1.1.4
   H2O + 1,2-dihexadecanoyl-sn-glycerol 3-phosphate -> 1-hexadecanoyl-sn-glycerol 3-phosphate + H+ + Hexadecanoate (n-C16:0)  (periplasm)

97. Lysophospholipase L1 (2-acylglycerophosphotidate, n-C16:0) (periplasm), EC 3.1.1.5
   1-hexadecanoyl-sn-glycerol 3-phosphate + H2O -> Glycerol 3-phosphate + H+ + Hexadecanoate (n-C16:0)  (periplasm)
   Genes: WP_086062353.1

98. Phospholipase A2 (phosphatidylglycerol, n-C16:0) (periplasm)
   H2O + Phosphatidylglycerol (dihexadecanoyl, n-C16:0) -> 1-Acyl-sn-glycero-3-phosphoglycerol (n-C16:0) + H+ + Hexadecanoate (n-C16:0)  (periplasm)

99. Lysophospholipase L1 (2-acylglycerophosphoglycerol, n-C16:0) (periplasm)
   1-Acyl-sn-glycero-3-phosphoglycerol (n-C16:0) + H2O -> Glycerophosphoglycerol + H+ + Hexadecanoate (n-C16:0)  (periplasm)
   Genes: WP_086062353.1

100. Glycerophosphodiester phosphodiesterase (Glycerophosphoglycerol), EC 3.1.4.46
   Glycerophosphoglycerol + H2O -> Glycerol + Glycerol 3-phosphate + H+  (periplasm)
   Genes: WP_073130480.1

101. Cardiolipin synthase (periplasmic, n-C16:1)
   2 Phosphatidylglycerol (dihexadec-9-enoyl, n-C16:1) <-> Cardiolipin (tetrahexadec-9-enoyl, n-C16:1) + Glycerol  (periplasm)
   Genes: WP_073136950.1 or WP_086062119.1

102. Cardiolipin hydrolase (periplasm, n-C16:1)
   Cardiolipin (tetrahexadec-9-enoyl, n-C16:1) + H2O -> H+ + 1,2-dihexadec-9-enoyl-sn-glycerol 3-phosphate + Phosphatidylglycerol (dihexadec-9-enoyl, n-C16:1)  (periplasm)

103. Phosphatidate phosphatase (periplasmic, n-C16:1)
   H2O + 1,2-dihexadec-9-enoyl-sn-glycerol 3-phosphate -> 1,2-Diacyl-sn-glycerol (dihexadec-9-enoyl, n-C16:1) + Phosphate  (periplasm)

104. Phospholipase A2 (phosphatidate, n-C16:1) (periplasm)
   H2O + 1,2-dihexadec-9-enoyl-sn-glycerol 3-phosphate -> 1-hexadec-9-enoyl-sn-glycerol 3-phosphate + H+ + Hexadecenoate (n-C16:1)  (periplasm)

105. Lysophospholipase L1 (2-acylglycerophosphotidate, n-C16:1) (periplasm)
   1-hexadec-9-enoyl-sn-glycerol 3-phosphate + H2O -> Glycerol 3-phosphate + H+ + Hexadecenoate (n-C16:1)  (periplasm)
   Genes: WP_086062353.1

106. Cardiolipin synthase (periplasmic, n-C18:0)
   2 Phosphatidylglycerol (dioctadecanoyl, n-C18:0) <-> Cardiolipin (tetraoctadecanoyl, n-C18:0) + Glycerol  (periplasm)
   Genes: WP_073136950.1 or WP_086062119.1

107. Cardiolipin hydrolase (periplasm, n-C18:0)
   Cardiolipin (tetraoctadecanoyl, n-C18:0) + H2O -> H+ + 1,2-dioctadecanoyl-sn-glycerol 3-phosphate + Phosphatidylglycerol (dioctadecanoyl, n-C18:0)  (periplasm)

108. Phospholipase A2 (phosphatidate, n-C18:0) (periplasm), EC 3.1.1.4
   H2O + 1,2-dioctadecanoyl-sn-glycerol 3-phosphate -> 1-octadecanoyl-sn-glycerol 3-phosphate + H+ + Octadecanoate (n-C18:0)  (periplasm)

109. Lysophospholipase L1 (2-acylglycerophosphotidate, n-C18:0) (periplasm), EC 3.1.1.5
   1-octadecanoyl-sn-glycerol 3-phosphate + H2O -> Glycerol 3-phosphate + H+ + Octadecanoate (n-C18:0)  (periplasm)
   Genes: WP_086062353.1

110. Phospholipase A2 (phosphatidylglycerol, n-C18:0) (periplasm)
   H2O + Phosphatidylglycerol (dioctadecanoyl, n-C18:0) -> 1-Acyl-sn-glycero-3-phosphoglycerol (n-C18:0) + H+ + Octadecanoate (n-C18:0)  (periplasm)

111. Lysophospholipase L1 (2-acylglycerophosphoglycerol, n-C18:0) (periplasm)
   1-Acyl-sn-glycero-3-phosphoglycerol (n-C18:0) + H2O -> Glycerophosphoglycerol + H+ + Octadecanoate (n-C18:0)  (periplasm)
   Genes: WP_086062353.1

112. Cardiolipin synthase (periplasmic, n-C18:1)
   2 Phosphatidylglycerol (dioctadec-11-enoyl, n-C18:1) <-> Cardiolipin (tetraoctadec-11-enoyl, n-C18:1) + Glycerol  (periplasm)
   Genes: WP_073136950.1 or WP_086062119.1

113. Cardiolipin hydrolase (periplasm, n-C18:1)
   Cardiolipin (tetraoctadec-11-enoyl, n-C18:1) + H2O -> H+ + 1,2-dioctadec-11-enoyl-sn-glycerol 3-phosphate + Phosphatidylglycerol (dioctadec-11-enoyl, n-C18:1)  (periplasm)

114. Phosphatidate phosphatase (periplasmic, n-C18:1)
   H2O + 1,2-dioctadec-11-enoyl-sn-glycerol 3-phosphate -> 1,2-Diacyl-sn-glycerol (dioctadec-11-enoyl, n-C18:1) + Phosphate  (periplasm)

115. Phospholipase A2 (phosphatidate, n-C18:1) (periplasm)
   H2O + 1,2-dioctadec-11-enoyl-sn-glycerol 3-phosphate -> 1-octadec-11-enoyl-sn-glycerol 3-phosphate + H+ + Octadecenoate (n-C18:1)  (periplasm)

116. Lysophospholipase L1 (2-acylglycerophosphotidate, n-C18:1) (periplasm)
   1-octadec-11-enoyl-sn-glycerol 3-phosphate + H2O -> Glycerol 3-phosphate + H+ + Octadecenoate (n-C18:1)  (periplasm)
   Genes: WP_086062353.1

117. Phosphatidylglycerol phosphate phosphatase (periplasm, n-C14:0)
   H2O + Phosphatidylglycerophosphate (ditetradecanoyl, n-C14:0) -> Phosphatidylglycerol (ditetradecanoyl, n-C14:0) + Phosphate  (periplasm)
   Genes: WP_073134954.1

118. Phosphatidylglycerol phosphate phosphatase (periplasm, n-C14:1)
   H2O + Phosphatidylglycerophosphate (ditetradec-7-enoyl, n-C14:1) -> Phosphatidylglycerol (ditetradec-7-enoyl, n-C14:1) + Phosphate  (periplasm)
   Genes: WP_073134954.1

119. Phosphatidylglycerol phosphate phosphatase (periplasm, n-C16:0), EC 3.1.3.27
   H2O + Phosphatidylglycerophosphate (dihexadecanoyl, n-C16:0) -> Phosphatidylglycerol (dihexadecanoyl, n-C16:0) + Phosphate  (periplasm)
   Genes: WP_073134954.1

120. Phosphatidylglycerol phosphate phosphatase (periplasm, n-C16:1), EC 3.1.3.27
   H2O + Phosphatidylglycerophosphate (dihexadec-9-enoyl, n-C16:1) -> Phosphatidylglycerol (dihexadec-9-enoyl, n-C16:1) + Phosphate  (periplasm)
   Genes: WP_073134954.1

121. Phosphatidylglycerol phosphate phosphatase (periplasm, n-C18:0), EC 3.1.3.27
   H2O + Phosphatidylglycerophosphate (dioctadecanoyl, n-C18:0) -> Phosphatidylglycerol (dioctadecanoyl, n-C18:0) + Phosphate  (periplasm)
   Genes: WP_073134954.1

122. Phosphatidylglycerol phosphate phosphatase (periplasm, n-C18:1), EC 3.1.3.27
   H2O + Phosphatidylglycerophosphate (dioctadec-11-enoyl, n-C18:1) -> Phosphatidylglycerol (dioctadec-11-enoyl, n-C18:1) + Phosphate  (periplasm)
   Genes: WP_073134954.1

123. Phospholipase A1 (phosphatidylethanolamine, n-C12:0) (periplasm)
   H2O + Phosphatidylethanolamine (didodecanoyl, n-C12:0) -> 2-Acyl-sn-glycero-3-phosphoethanolamine (n-C12:0) + Dodecanoate (n-C12:0) + H+  (periplasm)

124. Phospholipase A1 (phosphatidylethanolamine, n-C14:0) (periplasm)
   H2O + Phosphatidylethanolamine (ditetradecanoyl, n-C14:0) -> 2-Acyl-sn-glycero-3-phosphoethanolamine (n-C14:0) + H+ + Tetradecanoate (n-C14:0)  (periplasm)

125. Phospholipase A1 (phosphatidylethanolamine, n-C14:1) (periplasm)
   H2O + Phosphatidylethanolamine (ditetradec-7-enoyl, n-C14:1) -> 2-Acyl-sn-glycero-3-phosphoethanolamine (n-C14:1) + H+ + Tetradecenoate (n-C14:1)  (periplasm)

126. Phospholipase A1 (phosphatidylethanolamine, n-C16:1) (periplasm)
   H2O + Phosphatidylethanolamine (dihexadec-9enoyl, n-C16:1) -> 2-Acyl-sn-glycero-3-phosphoethanolamine (n-C16:1) + H+ + Hexadecenoate (n-C16:1)  (periplasm)

127. Phospholipase A1 (phosphatidylethanolamine, n-C18:1) (periplasm)
   H2O + Phosphatidylethanolamine (dioctadec-11-enoyl, n-C18:1) -> 2-Acyl-sn-glycero-3-phosphoethanolamine (n-C18:1) + H+ + Octadecenoate (n-C18:1)  (periplasm)

128. Phospholipase A2 (phosphatidylethanolamine, n-C16:0) (periplasm)
   H2O + Phosphatidylethanolamine (dihexadecanoyl, n-C16:0) -> 1-Acyl-sn-glycero-3-phosphoethanolamine (n-C16:0) + H+ + Hexadecanoate (n-C16:0)  (periplasm)

129. Lysophospholipase L1 (2-acylglycerophosphoethanolamine, n-C16:0) (periplasm)
   1-Acyl-sn-glycero-3-phosphoethanolamine (n-C16:0) + H2O -> Sn-Glycero-3-phosphoethanolamine + H+ + Hexadecanoate (n-C16:0)  (periplasm)
   Genes: WP_086062353.1

130. Glycerophosphodiester phosphodiesterase (Glycerophosphoethanolamine), EC 3.1.4.46
   Sn-Glycero-3-phosphoethanolamine + H2O -> Ethanolamine + Glycerol 3-phosphate + H+  (periplasm)
   Genes: WP_073130480.1

131. Phospholipase A2 (phosphatidylethanolamine, n-C18:0) (periplasm)
   H2O + Phosphatidylethanolamine (dioctadecanoyl, n-C18:0) -> 1-Acyl-sn-glycero-3-phosphoethanolamine (n-C18:0) + H+ + Octadecanoate (n-C18:0)  (periplasm)

132. Lysophospholipase L1 (2-acylglycerophosphoethanolamine, n-C18:0) (periplasm)
   1-Acyl-sn-glycero-3-phosphoethanolamine (n-C18:0) + H2O -> Sn-Glycero-3-phosphoethanolamine + H+ + Octadecanoate (n-C18:0)  (periplasm)
   Genes: WP_086062353.1